Organism: Marchantia polymorpha
Source: MapMan bin assignment (MapMan store resource 538)

Genes assigned to this bin (1):
- mapoly0072s0102

MapMan bin: RNA biosynthesis > transcriptional regulation > AP2/ERF  transcription factor superfamily > transcription factor (AP2-RAV)
Identifier: 15.5.7.5
Parent bin: RNA biosynthesis > transcriptional regulation > AP2/ERF  transcription factor superfamily
